Pathway: Viral life cycle - HIV-1 - Capnocytophaga gingivalis
KEGG pathway cgh03250
Organism: Capnocytophaga gingivalis (Prokaryotes > Bacteria > Bacteroidota > Capnocytophaga)
The steps and any description are KEGG's general ones. This genome's genes are matched to them by orthology.
Class: Genetic Information Processing > Information processing in viruses

Genes:
- CGC50_13385: peptidylprolyl isomerase [K03767; EC 5.2.1.8]
